TRNA-queuosine biosynthesis in Jannaschia aquimarina

Class: tRNA modification. Proteins placed by automatic annotation (unreviewed entries).

Member: tRNA-guanosine(34) preQ1 transglycosylase (EC 2.4.2.29). Genes: tgt (jaqu_20280, A0A0D1EF65)
  7-aminomethyl-7-carbaguanine + guanosine(34) in tRNA = 7-aminomethyl-7-carbaguanosine(34) in tRNA + guanine [RHEA:24104]
